# Protein modification > glycosylation > N-linked glycosylation > dolichol-phosphate-linked oligosaccharide precursor assembly

Organism: Durio zibethinus
Source: MapMan bin assignment (PLAZA 5.0)

Protein modification > glycosylation > N-linked glycosylation > dolichol-phosphate-linked oligosaccharide precursor assembly > UDP-N-acetylglucosamine-phosphate transferase (ALG7) (2):
Duzib106G0923, Duzib128G1723

Protein modification > glycosylation > N-linked glycosylation > dolichol-phosphate-linked oligosaccharide precursor assembly > alpha-1,3-glucosyltransferase (ALG8) (1):
Duzib168G0929

Protein modification > glycosylation > N-linked glycosylation > dolichol-phosphate-linked oligosaccharide precursor assembly > alpha-1,2 glucosyltransferase (ALG10) (1):
Duzib128G1977

Protein modification > glycosylation > N-linked glycosylation > dolichol-phosphate-linked oligosaccharide precursor assembly > flippase (RFT1) (1):
- Duzib084G1021

Protein modification > glycosylation > N-linked glycosylation > dolichol-phosphate-linked oligosaccharide precursor assembly > ALG13-ALG14 UDP-N-acetylglucosamine transferase heterodimer (4):
Duzib128G0997, Duzib177G0146, Duzib192G0828, Duzib235G0686

Protein modification > glycosylation > N-linked glycosylation > dolichol-phosphate-linked oligosaccharide precursor assembly > beta-1,4-mannosyl-transferase (ALG1) (1):
- Duzib187G2008

Protein modification > glycosylation > N-linked glycosylation > dolichol-phosphate-linked oligosaccharide precursor assembly > alpha-1,3/1,6-mannosyltransferase (ALG2) (2):
Duzib213G0227 Duzib213G0637

Protein modification > glycosylation > N-linked glycosylation > dolichol-phosphate-linked oligosaccharide precursor assembly > alpha-1,2-mannosyltransferase (ALG11) (1):
- Duzib106G1587

Protein modification > glycosylation > N-linked glycosylation > dolichol-phosphate-linked oligosaccharide precursor assembly > alpha-1,6 mannosyltransferase (ALG12) (1):
Duzib133G0253

Protein modification > glycosylation > N-linked glycosylation > dolichol-phosphate-linked oligosaccharide precursor assembly > alpha-1,3-mannosyltransferase (ALG3) (1):
Duzib133G1333

Protein modification > glycosylation > N-linked glycosylation > dolichol-phosphate-linked oligosaccharide precursor assembly > alpha-1,2-mannosyltransferase (ALG9) (3):
Duzib187G0678, Duzib213G0141, Duzib213G0888

Protein modification > glycosylation > N-linked glycosylation > dolichol-phosphate-linked oligosaccharide precursor assembly > alpha-1,3-glucosyltransferase (ALG6) (1):
Duzib151G0269

Identifier: 18.1.1.4
Parent bin: Protein modification > glycosylation > N-linked glycosylation
Child terms with annotated genes: Protein modification > glycosylation > N-linked glycosylation > dolichol-phosphate-linked oligosaccharide precursor assembly > UDP-N-acetylglucosamine-phosphate transferase (ALG7) (2); Protein modification > glycosylation > N-linked glycosylation > dolichol-phosphate-linked oligosaccharide precursor assembly > alpha-1,3-glucosyltransferase (ALG8) (1); Protein modification > glycosylation > N-linked glycosylation > dolichol-phosphate-linked oligosaccharide precursor assembly > alpha-1,2 glucosyltransferase (ALG10) (1); Protein modification > glycosylation > N-linked glycosylation > dolichol-phosphate-linked oligosaccharide precursor assembly > flippase (RFT1) (1); Protein modification > glycosylation > N-linked glycosylation > dolichol-phosphate-linked oligosaccharide precursor assembly > ALG13-ALG14 UDP-N-acetylglucosamine transferase heterodimer (4); Protein modification > glycosylation > N-linked glycosylation > dolichol-phosphate-linked oligosaccharide precursor assembly > beta-1,4-mannosyl-transferase (ALG1) (1); Protein modification > glycosylation > N-linked glycosylation > dolichol-phosphate-linked oligosaccharide precursor assembly > alpha-1,3/1,6-mannosyltransferase (ALG2) (2); Protein modification > glycosylation > N-linked glycosylation > dolichol-phosphate-linked oligosaccharide precursor assembly > alpha-1,2-mannosyltransferase (ALG11) (1); Protein modification > glycosylation > N-linked glycosylation > dolichol-phosphate-linked oligosaccharide precursor assembly > alpha-1,6 mannosyltransferase (ALG12) (1); Protein modification > glycosylation > N-linked glycosylation > dolichol-phosphate-linked oligosaccharide precursor assembly > alpha-1,3-mannosyltransferase (ALG3) (1); Protein modification > glycosylation > N-linked glycosylation > dolichol-phosphate-linked oligosaccharide precursor assembly > alpha-1,2-mannosyltransferase (ALG9) (3); Protein modification > glycosylation > N-linked glycosylation > dolichol-phosphate-linked oligosaccharide precursor assembly > alpha-1,3-glucosyltransferase (ALG6) (1)
